Pathway: Herpes simplex virus 1 infection - Parus major (Great Tit)
KEGG pathway pmaj05168
Organism: Parus major (Great Tit) (Eukaryotes > Animals > Birds > Passeriformes)
Genes are placed on KEGG's reference pathway by orthology. The organism may not use every step.
Class: Human Diseases > Infectious disease: viral

Herpes simplex virus 1(HSV-1) is a common human pathogen, which initially infects orofacial mucosal surfaces. The virus replicates in epithelial cells at these sites, causing clinically overt disease characterized by vesicular lesions. HSV-1 then penetrates to the nervous system and establishes latency in sensory neurons. Throughout the lifetime of the host, HSV-1 may reactivate from its latent state and reinitiate a lytic infection cycle. HSV-1 has developed various mechanisms to escape its host innate immune responses and increased its capacity to replicate and to persist. ICP34.5, ICP0, ICP27, Us11 and Vhs (UL41) are the proteins involved in viral interference.

Interactions and regulation (reference wiring, genes placed by orthology)
* TRAF2/TRAF5 acts indirectly on CHUK/IKBKB/IKBKG (phosphorylation).
* CHUK/IKBKB/IKBKG phosphorylates NFKBIA.
* ITGB3 activates SRC.
* SRC activates SYK.
* SYK activates CARD9.
* TLR2 activates MYD88.
* MYD88 activates the complex of IRAK4 + TRAF6.
* The complex of IRAK4 + TRAF6 activates CHUK and the complex of TAB1/TAB2 + MAP3K7.
* The complex of TAB1/TAB2 + MAP3K7 activates CHUK/IKBKB/IKBKG.
* CHUK activates IRF7.
* IRF7 induces expression of 107215808 [IFNA].
* NFKB1 induces expression of 107210777 [BIRC2_3] and NFKB1.
* TLR3 activates TICAM1.
* TICAM1 activates the complex of IRAK4 + TRAF6.
* NFKB1 induces expression of 107213896 [IL1B], IL6 and IL12B/107202840 [IL12B].
* RIGI activates MAVS.
* MAVS activates the complex of IRAK4 + TRAF6 and TRAF3.
* TRAF3 activates the complex of IKBKE + TBK1.
* The complex of IKBKE + TBK1 activates IRF7 by phosphorylation.
* IFIH1 activates MAVS.
* CGAS activates Cyclic GMP-AMP.
* Cyclic GMP-AMP activates STING1.
* STING1 binds TBK1.
* TBK1 activates IRF7.
* EIF2AK1 group (EIF2AK1, EIF2AK2, EIF2AK3, EIF2AK4) phosphorylates EIF2S1.
* PPP1CB/PPP1CA/PPP1CC inhibits EIF2S1 by dephosphorylation.
* 2-5A activates RNASEL.
* 107215808 [IFNA] activates IFNAR1/107198545 [IFNAR2].
* IFNAR1/107198545 [IFNAR2] binds JAK1.
* JAK1 activates STAT1 by phosphorylation.
* STAT1 induces expression of 107204529 [ZC3HAV1] and EIF2AK1 group.
* IFNG activates IFNGR1/107199716 [IFNGR2].
* IFNGR1/107199716 [IFNGR2] binds JAK1/JAK2.
* JAK1/JAK2 activates STAT1 by phosphorylation.
* SOCS3 inhibits JAK1.
* 107199186 [ABCB2]/107199185 [ABCB3] binds PDIA3.
* PDIA3 binds 107199365 [MHC1]/107199459 [MHC1].
* 107199365 [MHC1]/107199459 [MHC1] binds B2M.
* CD74 binds 107198963 [MHC2]/107199337 [MHC2]/107199338 [MHC2].
* SRPK1 activates SRSF1 group (SRSF1, SRSF2, SRSF3, SRSF5, SRSF6, SRSF4, SRSF7, 107206036 [SRSF4_5_6]) by phosphorylation.
* PIK3CA group (PIK3CA, PIK3CB, PIK3CD, PIK3R2, PIK3R1, 107208273 [PIK3R1_2_3]) activates Phosphatidylinositol-3,4,5-trisphosphate.
* Phosphatidylinositol-3,4,5-trisphosphate activates AKT3/AKT1.
* AKT3/AKT1 inhibits the complex of TSC1 + TSC2.
* The complex of TSC1 + TSC2 inhibits RHEB.
* RHEB activates MTOR.
* MTOR inhibits EIF4EBP1.
* FASLG activates FAS.
* FAS activates FADD.
* FADD activates CASP8/117244691 [CASP8].
* CASP8/117244691 [CASP8] activates CASP3 and BID.
* BID activates BAX and BAK1.
* BAX activates 107200910 [CYC].
* 107200910 [CYC] activates CASP9.
* CASP9 activates CASP3.
* BAK1 activates 107200910 [CYC].
* TNFRSF1A indirectly activates TRADD.
* TRADD activates FADD.
* BCL2 inhibits BAK1.
* APAF1 activates CASP9.

Genes
* TRAF2 (107212160): TNF receptor-associated factor 2 isoform X2 [K03173; EC 2.3.2.27]
* TRAF5 (107201904): TNF receptor-associated factor 5 isoform X1 [K09849]
* IKBKB (107213912): inhibitor of nuclear factor kappa-B kinase subunit beta isoform X1 [K07209; EC 2.7.11.10]
* CHUK (107206726): inhibitor of nuclear factor kappa-B kinase subunit alpha [K04467; EC 2.7.11.10]
* IKBKG (107198881): NF-kappa-B essential modulator isoform X1 [K07210]
* NFKBIA (107205249): NF-kappa-B inhibitor alpha [K04734]
* NFKB1 (107202925): nuclear factor NF-kappa-B p105 subunit isoform X1 [K02580]
* 107210777: inhibitor of apoptosis protein isoform X1 [K16060]
* 107214419: nectin-1-like [K06081]
* PTPN11 (107211728): tyrosine-protein phosphatase non-receptor type 11 isoform X1 [K07293; EC 3.1.3.48]
* ITGB3 (107215302): integrin beta-3 isoform X1 [K06493]
* SRC (107213277): proto-oncogene tyrosine-protein kinase Src isoform X1 [K05704; EC 2.7.10.2]
* SYK (107216019): tyrosine-protein kinase SYK [K05855; EC 2.7.10.2]
* CARD9 (107212153): caspase recruitment domain-containing protein 9 isoform X1 [K12794]
* C5 (107212134): complement C5 isoform X1 [K03994]
* TLR2 (107202976): toll-like receptor 2 isoform X2 [K10159]
* MYD88 (107200823): myeloid differentiation primary response protein MyD88 isoform X1 [K04729]
* IRF7 (107205854): interferon regulatory factor 7 isoform X2 [K09447]
* TLR3 (107202954): toll-like receptor 3 [K05401]
* TICAM1 (107215462): TIR domain-containing adapter molecule 1 [K05842]
* IRAK4 (107204545): interleukin-1 receptor-associated kinase 4 isoform X1 [K04733; EC 2.7.11.1]
* TRAF6 (107206210): TNF receptor-associated factor 6 [K03175; EC 2.3.2.27]
* MAP3K7 (107201717): mitogen-activated protein kinase kinase kinase 7 isoform X1 [K04427; EC 2.7.11.25]
* TAB1 (107204714): TGF-beta-activated kinase 1 and MAP3K7-binding protein 1 isoform X1 [K04403]
* TAB2 (107202278): TGF-beta-activated kinase 1 and MAP3K7-binding protein 2 [K04404]
* 107213896: interleukin-1 receptor antagonist protein-like [K04519]
* IL6 (107215587): interleukin-6 [K05405]
* 107202840: interleukin-12 subunit beta-like [K05425]
* IL12B (107210594): interleukin-12 subunit beta [K05425]
* RIGI (107216072): probable ATP-dependent RNA helicase DDX58 isoform X1 [K12646; EC 5.6.2.6]
* IFIH1 (107207576): interferon-induced helicase C domain-containing protein 1 isoform X1 [K12647; EC 5.6.2.6]
* MAVS (107203612): mitochondrial antiviral-signaling protein [K12648]
* TRAF3 (107206012): TNF receptor-associated factor 3 isoform X1 [K03174]
* IKBKE (107214767): inhibitor of nuclear factor kappa-B kinase subunit epsilon [K07211; EC 2.7.11.10]
* TBK1 (107204371): serine/threonine-protein kinase TBK1 [K05410; EC 2.7.11.10]
* 107215808: interferon kappa-like [K05414]
* CGAS (107201290): cyclic GMP-AMP synthase isoform X1 [K17834; EC 2.7.7.86]
* STING1 (107210608): stimulator of interferon genes protein [K12654]
* PPP1CB (107201313): serine/threonine-protein phosphatase PP1-beta catalytic subunit isoform X1 [K06269; EC 3.1.3.16]
* PPP1CA (107205266): serine/threonine-protein phosphatase PP1-alpha catalytic subunit [K06269; EC 3.1.3.16]
* PPP1CC (107211824): serine/threonine-protein phosphatase PP1-gamma catalytic subunit [K06269; EC 3.1.3.16]
* EIF2AK1 (107210977): eukaryotic translation initiation factor 2-alpha kinase 1 [K16194; EC 2.7.11.1]
* EIF2AK2 (107201738): interferon-induced, double-stranded RNA-activated protein kinase isoform X1 [K16195; EC 2.7.11.1]
* EIF2AK3 (107203374): eukaryotic translation initiation factor 2-alpha kinase 3 [K08860; EC 2.7.11.1]
* EIF2AK4 (107205926): eIF-2-alpha kinase GCN2 isoform X1 [K16196; EC 2.7.11.1]
* EIF2S1 (107206272): eukaryotic translation initiation factor 2 subunit 1 [K03237]
* EIF2B1 (107211822): translation initiation factor eIF-2B subunit alpha [K03239]
* EIF2B2 (107205951): translation initiation factor eIF-2B subunit beta [K03754]
* EIF2B3 (107208317): translation initiation factor eIF-2B subunit gamma isoform X1 [K03241]
* EIF2B4 (107198705): translation initiation factor eIF-2B subunit delta isoform X1 [K03680]
* EIF2B5 (107208997): translation initiation factor eIF-2B subunit epsilon [K03240]
* RNASEL (107208483): 2-5A-dependent ribonuclease isoform X1 [K01165]
* HCFC2 (107204443): host cell factor 2 isoform X1 [K27390]
* POU2F1 (107208434): POU domain, class 2, transcription factor 1 isoform X1 [K09364]
* POU2F3 (107214325): POU domain, class 2, transcription factor 3 [K09364]
* IFNAR1 (107198759): interferon alpha/beta receptor 1 isoform X2 [K05130]
* 107198545: interferon alpha/beta receptor 2-like isoform X1 [K05131]
* SOCS3 (107212347): suppressor of cytokine signaling 3 [K04696]
* JAK1 (107208260): tyrosine-protein kinase JAK1 [K11217; EC 2.7.10.2]
* STAT1 (107207405): signal transducer and activator of transcription 1-alpha/beta isoform X2 [K11220]
* 107204529: zinc finger CCCH-type antiviral protein 1-like isoform X1 [K28004]
* IFNG (107204252): interferon gamma [K04687]
* IFNGR1 (107202224): interferon gamma receptor 1 isoform X2 [K05132]
* 107199716: uncharacterized protein LOC107199716 [K05133]
* JAK2 (107216082): tyrosine-protein kinase JAK2 isoform X1 [K04447; EC 2.7.10.2]
* PML (107209110): protein PML [K10054; EC 2.3.2.-]
* 107199186: antigen peptide transporter 1-like [K05653; EC 7.4.2.14]
* 107199185: antigen peptide transporter 2-like isoform X2 [K05654; EC 7.4.2.14]
* PDIA3 (107209560): protein disulfide-isomerase A3 [K08056; EC 5.3.4.1]
* 107199365: class I histocompatibility antigen, F10 alpha chain [K06751]
* 107199459: class I histocompatibility antigen, F10 alpha chain [K06751]
* B2M (107209426): beta-2-microglobulin [K08055]
* 107198963: class II histocompatibility antigen, B-L beta chain-like isoform X1 [K06752]
* 107199337: class II histocompatibility antigen, B-L beta chain-like [K06752]
* 107199338: HLA class II histocompatibility antigen, DR alpha chain [K06752]
* CD74 (107210784): HLA class II histocompatibility antigen gamma chain isoform X1 [K06505]
* PIK3CA (107208827): phosphatidylinositol 4,5-bisphosphate 3-kinase catalytic subunit alpha isoform isoform X1 [K00922; EC 2.7.1.153]
* PIK3CB (107208852): phosphatidylinositol 4,5-bisphosphate 3-kinase catalytic subunit beta isoform [K00922; EC 2.7.1.153]
* PIK3CD (107213667): phosphatidylinositol 4,5-bisphosphate 3-kinase catalytic subunit delta isoform [K00922; EC 2.7.1.153]
* 107208273: phosphatidylinositol 3-kinase regulatory subunit gamma isoform X1 [K02649]
* PIK3R2 (107215603): phosphatidylinositol 3-kinase regulatory subunit beta [K02649]
* PIK3R1 (107216262): phosphatidylinositol 3-kinase regulatory subunit alpha isoform X1 [K02649]
* AKT3 (107201442): RAC-gamma serine/threonine-protein kinase [K04456; EC 2.7.11.1]
* AKT1 (107205807): RAC-alpha serine/threonine-protein kinase [K04456; EC 2.7.11.1]
* TSC1 (107212076): hamartin isoform X1 [K07206]
* TSC2 (107211281): tuberin isoform X2 [K07207]
* RHEB (107200479): GTP-binding protein Rheb [K07208]
* MTOR (107213730): serine/threonine-protein kinase mTOR isoform X1 [K07203; EC 2.7.11.1]
* EIF4EBP1 (107213862): eukaryotic translation initiation factor 4E-binding protein 1 isoform X1 [K07205]
* SRPK1 (107214790): SRSF protein kinase 1 isoform X2 [K15409; EC 2.7.11.1]
* SRSF1 (107212988): serine/arginine-rich splicing factor 1 isoform X1 [K12890]
* SRSF2 (107212485): serine/arginine-rich splicing factor 2 [K12891]
* SRSF3 (107214881): serine/arginine-rich splicing factor 3 [K12892]
* 107206036: serine/arginine-rich splicing factor 5-like isoform X1 [K12893]
* SRSF5 (107206095): serine/arginine-rich splicing factor 5 isoform X1 [K12893]
* SRSF6 (107213332): serine/arginine-rich splicing factor 6 [K12893]
* SRSF4 (107214251): serine/arginine-rich splicing factor 4 isoform X1 [K12893]
* SRSF7 (107202261): serine/arginine-rich splicing factor 7 isoform X1 [K12896]
* ALYREF (107212422): THO complex subunit 4 [K12881]
* FASLG (107207877): tumor necrosis factor ligand superfamily member 6 [K04389]
* FAS (107206851): tumor necrosis factor receptor superfamily member 6 [K04390]
* TNFRSF1A (107208773): tumor necrosis factor receptor superfamily member 1A isoform X2 [K03158]
* TRADD (107210000): tumor necrosis factor receptor type 1-associated DEATH domain protein [K03171]
* FADD (107205253): FAS-associated death domain protein [K02373]
* CASP8 (107207226): caspase-8 isoform X1 [K04398; EC 3.4.22.61]
* 117244691: caspase-8-like isoform X1 [K04398; EC 3.4.22.61]
* BID (107204331): BH3-interacting domain death agonist isoform X1 [K04726]
* BAX (107199046): apoptosis regulator BAX [K02159]
* BAK1 (107215027): bcl-2 homologous antagonist/killer isoform X2 [K14021]
* BCL2 (107200701): apoptosis regulator Bcl-2 [K02161]
* BCL2L1 (107213269): bcl-2-like protein 1 [K04570]
* 107200910: cytochrome c [K08738]
* APAF1 (107204470): apoptotic protease-activating factor 1 isoform X3 [K02084]
* CASP9 (107213687): caspase-9 isoform X2 [K04399; EC 3.4.22.62]
* CASP3 (107203069): caspase-3 [K02187; EC 3.4.22.56]
* 107199183: major histocompatibility complex class I-related gene protein-like
